Organism: [Mannheimia] succiniciproducens MBEL55E. Proteins placed by automatic annotation (unreviewed entries).

Sub-pathway: 5-amino-1-(5-phospho-D-ribosyl)imidazole-4-carboxylate from 5-amino-1-(5-phospho-D-ribosyl)imidazole (N5-CAIR route)
Step 1 of 2: 5-(carboxyamino)imidazole ribonucleotide synthase (EC 6.3.4.18). Genes: purK (MS1032, Q65TS1)
  5-amino-1-(5-phospho-beta-D-ribosyl)imidazole + hydrogencarbonate + ATP = 5-carboxyamino-1-(5-phospho-D-ribosyl)imidazole + ADP + phosphate + 2 H(+) [RHEA:19317]
Step 2 of 2: 5-(carboxyamino)imidazole ribonucleotide mutase (EC 5.4.99.18). Genes: purE (MS1033, Q65TS0)
  5-carboxyamino-1-(5-phospho-D-ribosyl)imidazole + H(+) = 5-amino-1-(5-phospho-D-ribosyl)imidazole-4-carboxylate [RHEA:13193]

Sub-pathway: 5-amino-1-(5-phospho-D-ribosyl)imidazole-4-carboxamide from 5-amino-1-(5-phospho-D-ribosyl)imidazole-4-carboxylate
Step 2 of 2: adenylosuccinate lyase (EC 4.3.2.2). Genes: purB (MS0297, Q65VV6)
  (2S)-2-[5-amino-1-(5-phospho-beta-D-ribosyl)imidazole-4-carboxamido]succinate = 5-amino-1-(5-phospho-beta-D-ribosyl)imidazole-4-carboxamide + fumarate [RHEA:23920]
  N(6)-(1,2-dicarboxyethyl)-AMP = fumarate + AMP [RHEA:16853]

Sub-pathway: IMP from 5-formamido-1-(5-phospho-D-ribosyl)imidazole-4-carboxamide
Step 1 of 1: IMP cyclohydrolase (EC 3.5.4.10); phosphoribosylaminoimidazolecarboxamide formyltransferase (EC 2.1.2.3). Genes: purH (MS1297, Q65T06)
  IMP + H2O = 5-formamido-1-(5-phospho-D-ribosyl)imidazole-4-carboxamide [RHEA:18445]
  (6R)-10-formyltetrahydrofolate + 5-amino-1-(5-phospho-beta-D-ribosyl)imidazole-4-carboxamide = 5-formamido-1-(5-phospho-D-ribosyl)imidazole-4-carboxamide + (6S)-5,6,7,8-tetrahydrofolate [RHEA:22192]

Sub-pathway: N(1)-(5-phospho-D-ribosyl)glycinamide from 5-phospho-alpha-D-ribose 1-diphosphate
Step 1 of 2: amidophosphoribosyltransferase (EC 2.4.2.14). Genes: purF (MS1003, Q65TV0)
  5-phospho-beta-D-ribosylamine + L-glutamate + diphosphate = 5-phospho-alpha-D-ribose 1-diphosphate + L-glutamine + H2O [RHEA:14905]
Step 2 of 2: phosphoribosylamine--glycine ligase (EC 6.3.4.13). Genes: purD (MS1296, Q65T07)
  5-phospho-beta-D-ribosylamine + glycine + ATP = N(1)-(5-phospho-beta-D-ribosyl)glycinamide + ADP + phosphate + H(+) [RHEA:17453]

Sub-pathway: N(2)-formyl-N(1)-(5-phospho-D-ribosyl)glycinamide from N(1)-(5-phospho-D-ribosyl)glycinamide (10-formyl THF route)
Step 1 of 1: phosphoribosylglycinamide formyltransferase 1 (EC 2.1.2.2). Genes: purN (MS0627, Q65UX6)
  N(1)-(5-phospho-beta-D-ribosyl)glycinamide + (6R)-10-formyltetrahydrofolate = N(2)-formyl-N(1)-(5-phospho-beta-D-ribosyl)glycinamide + (6S)-5,6,7,8-tetrahydrofolate + H(+) [RHEA:15053]

Sub-pathway: formate from 10-formyl-5,6,7,8-tetrahydrofolate
Step 1 of 1: formyltetrahydrofolate deformylase (EC 3.5.1.10). Genes: purU (MS1323, Q65SY0)
  (6R)-10-formyltetrahydrofolate + H2O = (6S)-5,6,7,8-tetrahydrofolate + formate + H(+) [RHEA:19833]

Pathway: IMP biosynthesis via de novo pathway (purine metabolism) in [Mannheimia] succiniciproducens MBEL55E.
